MapMan bin: Redox homeostasis > thiol-based redox regulation > thioredoxin activities > Y-type thioredoxin
Species: Phyllostachys edulis
Database: MapMan bin assignment (PLAZA 5.0)
Identifier: 10.4.3.6
Parent bin: Redox homeostasis > thiol-based redox regulation > thioredoxin activities

Genes assigned to this bin (2):
- PH02Gene06852
- PH02Gene20472
